Pathway: Phosphotransferase system (PTS) - Corynebacterium auriscanis
KEGG pathway caus02060
Organism: Corynebacterium auriscanis (Prokaryotes > Bacteria > Actinomycetota > Corynebacterium)
Projected from a reference pathway through KEGG orthologs, so not all of it need apply to this organism.
Only part of this genome's gene assignments is listed here.
Class: Environmental Information Processing > Membrane transport

The phosphoenolpyruvate (PEP)-dependent phosphotransferase system (PTS) is a major mechanism used by bacteria for uptake of carbohydrates, particularly hexoses, hexitols, and disaccharides, where the source of energy is from PEP. The PTS consists of two general components, enzyme I (EI) and histidine phosphocarrier protein (HPr), and of membrane-bound sugar specific permeases (enzymes II). Each enzyme II (EII) complex consists of one or two hydrophobic integral membrane domains (domains C and D) and two hydrophilic domains (domains A and B). EII complexes may exist as distinct proteins or as a single multidomain protein. The PTS catalyzes the uptake of carbohydrates and their conversion into their respective phosphoesters during transport. There are four successive phosphoryl transfers in the PTS. Initial autophosphorylation of EI, using PEP as a substrate, is followed by transfer of the phosphoryl group from EI to HPr. EIIA catalyzes the self-phosphoryl transfer from HPr after which the phosphoryl group is transferred to histidine or cysteine residues of EIIB. The sugar is transported through the membrane-bound EIIC and is phosphorylated by the appropriate sugar-specific EIIB.

Interactions and regulation (reference wiring, genes placed by orthology)
* Key: -> activation, -| inhibition, => induced expression, =| repressed expression, --- binding, -+- dissociation, ..> indirect effect, -/- lost interaction, ... state change.
* D-Glucose is linked to crr (relation type not given)
* crr is linked to D-Glucose 6-phosphate (relation type not given)
* Maltose/D-Glucose is linked to crr (relation type not given)
* crr is linked to Maltose 6'-phosphate/D-Glucose 6-phosphate (relation type not given)
* Arbutin/Salicin/Cellobiose is linked to crr (relation type not given)
* crr is linked to Arbutin 6-phosphate/Salicin 6-phosphate/6-Phospho-beta-D-glucosyl-(1,4)-D-glucose (relation type not given)
* alpha,alpha-Trehalose is linked to crr (relation type not given)
* crr is linked to alpha,alpha'-Trehalose 6-phosphate (relation type not given)
* N-Acetylmuramate is linked to crr (relation type not given)
* crr is linked to N-Acetylmuramic acid 6-phosphate (relation type not given)

Genes
* crr (CAURIC_01475): Glucose-specific phosphotransferase enzyme IIA component [K02777; EC 2.7.1.-]
